One subsystem of Gut microbiome atlas model msp_0371, a genome-scale metabolic model of unclassified Roseburia (metagenomic species pangenome msp_0371): 3 reactions.
The model file names no subsystems; reactions are grouped by the subsystem or pathway that their identifiers have in BiGG, VMH, KEGG or MetaCyc, so a group may be only a fragment of its pathway.

1. rxn07679, EC 4.2.1.17, 4.2.1.74
   H2O + trans-2-Enoyl-OPC8-CoA -> 3-Hydroxy-OPC8-CoA  (cytosol)

2. rxn07683, EC 4.2.1.17, 4.2.1.74
   H2O + trans-2-Enoyl-OPC6-CoA -> 3-Hydroxy-OPC6-CoA  (cytosol)

3. rxn07687, EC 4.2.1.17, 4.2.1.74
   H2O + trans-2-Enoyl-OPC4-CoA -> 3-Hydroxy-OPC4-CoA  (cytosol)

Subsystem: alpha-Linolenic acid metabolism